Organism: Cardiobacterium valvarum. Proteins placed by automatic annotation (unreviewed entries).

Sub-pathway: (S)-malate from fumarate
Step 1 of 1: fumarate hydratase (EC 4.2.1.2). Genes: fumC (NCTC13294_00562, A0A381E105)
  (S)-malate = fumarate + H2O [RHEA:12460]

Sub-pathway: isocitrate from oxaloacetate
Step 2 of 2: aconitate hydratase (EC 4.2.1.3); 2-methylisocitrate dehydratase (EC 4.2.1.99). Genes: acnB (NCTC13294_01744, A0A381EB74)
  citrate = D-threo-isocitrate [RHEA:10336]
  (2S,3R)-3-hydroxybutane-1,2,3-tricarboxylate = 2-methyl-cis-aconitate + H2O [RHEA:17941]

Sub-pathway: succinate from succinyl-CoA (ligase route)
Step 1 of 1: succinate--CoA ligase (ADP-forming) (EC 6.2.1.5); succinate--CoA ligase (GDP-forming) (EC 6.2.1.4). Genes: sucD (NCTC13294_02136, A0A381ED57), sucC (NCTC13294_02135, A0A381ED77)
  succinate + ATP + CoA = succinyl-CoA + ADP + phosphate [RHEA:17661]
  GTP + succinate + CoA = succinyl-CoA + GDP + phosphate [RHEA:22120]

Pathway: tricarboxylic acid cycle (carbohydrate metabolism) in Cardiobacterium valvarum.
